L-arginine degradation via AST pathway in Vibrio tetraodonis subsp. pristinus

Class: Amino-acid degradation. Proteins placed by automatic annotation (unreviewed entries).

Sub-pathway: L-glutamate and succinate from L-arginine
Step 4 of 5: succinylglutamate-semialdehyde dehydrogenase (EC 1.2.1.71). Genes: astD (GTG28_17420, A0A6L8M1M8)
  N-succinyl-L-glutamate 5-semialdehyde + NAD(+) + H2O = N-succinyl-L-glutamate + NADH + 2 H(+) [RHEA:10812]
Step 5 of 5: succinylglutamate desuccinylase (EC 3.5.1.96). Genes: astE (GTG28_04165, A0A6L8LYR9)
  N-succinyl-L-glutamate + H2O = L-glutamate + succinate [RHEA:15169]
